Eva1c
Organism: Mus musculus (translated from human by orthology)
Evidence: text mining, prediction, high-throughput screens or automatic expansion of pathway diagrams; not curated as such by hand
Identifier: P58659
Protein name: Protein eva-1 homolog C

Text-mined or predicted regulation:
1. Transcription factors without a cited paper, each regulates transcription of Eva1c: Ctcf, Egr1, Fos, Foxa1, Gata3, Hnf4a, Prdm14, Stat1, Tfap2c [PAZAR, DoRothEA confidence D]; E2f1, Gata2 [ENCODE-proximal, PAZAR, DoRothEA confidence D]; Mitf [ReMap, DoRothEA confidence D]